L-valine biosynthesis in Oscillochloris trichoides DG-6

Class: Amino-acid biosynthesis. Proteins placed by automatic annotation (unreviewed entries).

Sub-pathway: L-valine from pyruvate
Step 1 of 4: acetolactate synthase (EC 2.2.1.6). Genes: OSCT_0351 (E1IAK0), OSCT_0352 (E1IAK1)
  2 pyruvate + H(+) = (2S)-2-acetolactate + CO2 [RHEA:25249]
Step 2 of 4: ketol-acid reductoisomerase (NADP(+)) (EC 1.1.1.86); ketol-acid reductoisomerase [NAD(P)(+)] (EC 1.1.1.383). Genes: ilvC (OSCT_0353, E1IAK2)
  (2R)-2,3-dihydroxy-3-methylbutanoate + NADP(+) = (2S)-2-acetolactate + NADPH + H(+) [RHEA:22068]
  (2R,3R)-2,3-dihydroxy-3-methylpentanoate + NADP(+) = (S)-2-ethyl-2-hydroxy-3-oxobutanoate + NADPH + H(+) [RHEA:13493]
Step 3 of 4: dihydroxy-acid dehydratase (EC 4.2.1.9). Genes: ilvD (OSCT_0350, E1IAJ9)
  (2R,3R)-2,3-dihydroxy-3-methylpentanoate = (S)-3-methyl-2-oxopentanoate + H2O [RHEA:27694]
  (2R)-2,3-dihydroxy-3-methylbutanoate = 3-methyl-2-oxobutanoate + H2O [RHEA:24809]
Step 4 of 4: branched-chain-amino-acid transaminase (EC 2.6.1.42). Genes: ilvE (OSCT_2959, E1II08)
  L-isoleucine + 2-oxoglutarate = (S)-3-methyl-2-oxopentanoate + L-glutamate [RHEA:24801]
  L-leucine + 2-oxoglutarate = 4-methyl-2-oxopentanoate + L-glutamate [RHEA:18321]
  L-valine + 2-oxoglutarate = 3-methyl-2-oxobutanoate + L-glutamate [RHEA:24813]
Step 4 of 4: branched-chain-amino-acid transaminase (EC 2.6.1.42). Genes: ilvE (OSCT_2753, E1IHF2)
  L-valine + 2-oxoglutarate = 3-methyl-2-oxobutanoate + L-glutamate [RHEA:24813]
  L-leucine + 2-oxoglutarate = 4-methyl-2-oxopentanoate + L-glutamate [RHEA:18321]
  L-isoleucine + 2-oxoglutarate = (S)-3-methyl-2-oxopentanoate + L-glutamate [RHEA:24801]
